# Thhalv10025918m.g targets

Organism: Eutrema salsugineum
Source: PlantRegMap
Method: promoter scan with the factor's binding motif, no further support

Genes with the motif in their promoter (190):
Thhalv10000127m.g, Thhalv10000314m.g, Thhalv10000318m.g, Thhalv10000350m.g, Thhalv10000390m.g, Thhalv10000425m.g, Thhalv10000492m.g, Thhalv10000493m.g, Thhalv10000527m.g, Thhalv10000687m.g, Thhalv10000909m.g, Thhalv10001000m.g, Thhalv10001212m.g, Thhalv10001345m.g, Thhalv10001400m.g, Thhalv10001571m.g, Thhalv10001614m.g, Thhalv10001738m.g, Thhalv10001895m.g, Thhalv10001971m.g, Thhalv10002041m.g, Thhalv10002088m.g, Thhalv10002249m.g, Thhalv10002371m.g, Thhalv10002375m.g,
Thhalv10002445m.g, Thhalv10002491m.g, Thhalv10002989m.g, Thhalv10003032m.g, Thhalv10003094m.g, Thhalv10003118m.g, Thhalv10003270m.g, Thhalv10003285m.g, Thhalv10003354m.g, Thhalv10003566m.g, Thhalv10004002m.g, Thhalv10004075m.g, Thhalv10004493m.g, Thhalv10004782m.g, Thhalv10004828m.g, Thhalv10004885m.g, Thhalv10005099m.g, Thhalv10005214m.g, Thhalv10005289m.g, Thhalv10005581m.g, Thhalv10005696m.g, Thhalv10005720m.g, Thhalv10006047m.g, Thhalv10006143m.g, Thhalv10006260m.g,
Thhalv10006291m.g, Thhalv10006345m.g, Thhalv10006677m.g, Thhalv10006901m.g, Thhalv10007006m.g, Thhalv10007072m.g, Thhalv10007237m.g, Thhalv10007269m.g, Thhalv10007292m.g, Thhalv10007387m.g, Thhalv10007489m.g, Thhalv10007520m.g, Thhalv10007545m.g, Thhalv10007790m.g, Thhalv10007975m.g, Thhalv10008025m.g, Thhalv10008290m.g, Thhalv10008317m.g, Thhalv10008759m.g, Thhalv10008810m.g, Thhalv10009015m.g, Thhalv10009167m.g, Thhalv10009448m.g, Thhalv10009505m.g, Thhalv10009551m.g,
Thhalv10009685m.g, Thhalv10009745m.g, Thhalv10009802m.g, Thhalv10009814m.g, Thhalv10009815m.g, Thhalv10009816m.g, Thhalv10009969m.g, Thhalv10009988m.g, Thhalv10010428m.g, Thhalv10010715m.g, Thhalv10011236m.g, Thhalv10011486m.g, Thhalv10011508m.g, Thhalv10011553m.g, Thhalv10011785m.g, Thhalv10011828m.g, Thhalv10011942m.g, Thhalv10012264m.g, Thhalv10012508m.g, Thhalv10012648m.g, Thhalv10012809m.g, Thhalv10012991m.g, Thhalv10013126m.g, Thhalv10013360m.g, Thhalv10013879m.g,
Thhalv10014339m.g, Thhalv10014358m.g, Thhalv10014380m.g, Thhalv10014442m.g, Thhalv10014686m.g, Thhalv10014844m.g, Thhalv10014966m.g, Thhalv10015050m.g, Thhalv10015357m.g, Thhalv10015407m.g, Thhalv10015461m.g, Thhalv10015506m.g, Thhalv10015557m.g, Thhalv10016082m.g, Thhalv10016091m.g, Thhalv10016097m.g, Thhalv10016539m.g, Thhalv10016605m.g, Thhalv10016656m.g, Thhalv10016712m.g, Thhalv10016933m.g, Thhalv10017103m.g, Thhalv10017457m.g, Thhalv10017467m.g, Thhalv10017482m.g,
Thhalv10017655m.g, Thhalv10017962m.g, Thhalv10018211m.g, Thhalv10018365m.g, Thhalv10018453m.g, Thhalv10019798m.g, Thhalv10019934m.g, Thhalv10019947m.g, Thhalv10020193m.g, Thhalv10020207m.g, Thhalv10020241m.g, Thhalv10020247m.g, Thhalv10020261m.g, Thhalv10020741m.g, Thhalv10021080m.g, Thhalv10021235m.g, Thhalv10021345m.g, Thhalv10021368m.g, Thhalv10021399m.g, Thhalv10021426m.g, Thhalv10021519m.g, Thhalv10021556m.g, Thhalv10021570m.g, Thhalv10021740m.g, Thhalv10022168m.g,
Thhalv10022244m.g, Thhalv10022330m.g, Thhalv10022355m.g, Thhalv10022510m.g, Thhalv10022565m.g, Thhalv10023091m.g, Thhalv10023236m.g, Thhalv10023666m.g, Thhalv10024033m.g, Thhalv10024062m.g, Thhalv10024200m.g, Thhalv10024307m.g, Thhalv10024447m.g, Thhalv10024555m.g, Thhalv10025004m.g, Thhalv10025342m.g, Thhalv10025659m.g, Thhalv10025843m.g, Thhalv10026502m.g, Thhalv10026560m.g, Thhalv10026653m.g, Thhalv10026656m.g, Thhalv10026761m.g, Thhalv10026989m.g, Thhalv10027080m.g,
Thhalv10027284m.g, Thhalv10027665m.g, Thhalv10027768m.g, Thhalv10027915m.g, Thhalv10028604m.g, Thhalv10028755m.g, Thhalv10028827m.g, Thhalv10028881m.g, Thhalv10028900m.g, Thhalv10029170m.g, Thhalv10029266m.g, Thhalv10029278m.g, Thhalv10029396m.g, Thhalv10029515m.g, Thhalv10029517m.g
